Aminoacyl-tRNA biosynthesis - Streptomyces decoyicus
KEGG pathway sdw00970
Organism: Streptomyces decoyicus (Prokaryotes > Bacteria > Actinomycetota > Streptomyces)
Derived from the reference map by orthology, which does not show that the pathway is active here.
Class: Genetic Information Processing > Translation

## Reactions
- L-Tyrosine => L-Tyrosyl-tRNA(Tyr). ATP + L-Tyrosine + tRNA(Tyr) <=> AMP + Diphosphate + L-Tyrosyl-tRNA(Tyr) (R02918, EC 6.1.1.1). Catalysed by tyrosyl-tRNA synthetase: tyrS (K7C20_08595).
- L-Alanine => L-Alanyl-tRNA. ATP + L-Alanine + tRNA(Ala) <=> AMP + Diphosphate + L-Alanyl-tRNA (R03038, EC 6.1.1.7). Catalysed by alanyl-tRNA synthetase: alaS (K7C20_06255).
- L-Arginine => L-Arginyl-tRNA(Arg). ATP + L-Arginine + tRNA(Arg) <=> AMP + Diphosphate + L-Arginyl-tRNA(Arg) (R03646, EC 6.1.1.19). Catalysed by arginyl-tRNA synthetase: argS (K7C20_17290), K7C20_25240.
- L-Asparagine => L-Asparaginyl-tRNA(Asn). ATP + L-Asparagine + tRNA(Asn) <=> AMP + Diphosphate + L-Asparaginyl-tRNA(Asn) (R03648, EC 6.1.1.22). Catalysed by asparaginyl-tRNA synthetase: K7C20_29985.
- L-Asparaginyl-tRNA(Asn) => L-Aspartyl-tRNA(Asn). L-Asparaginyl-tRNA(Asn) + L-Glutamate + Orthophosphate + ADP <=> L-Aspartyl-tRNA(Asn) + L-Glutamine + ATP + H2O (R04212, EC 6.3.5.6). Catalysed by aspartyl-tRNA(Asn)/glutamyl-tRNA(Gln) amidotransferase subunit A: gatA (K7C20_25995), K7C20_34800, K7C20_13490; aspartyl-tRNA(Asn)/glutamyl-tRNA(Gln) amidotransferase subunit B: gatB (K7C20_26005); aspartyl-tRNA(Asn)/glutamyl-tRNA(Gln) amidotransferase subunit C: gatC (K7C20_25990).
- L-Cysteine => L-Cysteinyl-tRNA(Cys). ATP + L-Cysteine + tRNA(Cys) <=> AMP + Diphosphate + L-Cysteinyl-tRNA(Cys) (R03650, EC 6.1.1.16). Catalysed by cysteinyl-tRNA synthetase: cysS (K7C20_21710).
- Glutaminyl-tRNA => L-Glutamyl-tRNA(Gln). Glutaminyl-tRNA + L-Glutamate + Orthophosphate + ADP <=> L-Glutamyl-tRNA(Gln) + L-Glutamine + ATP + H2O (R03905, EC 6.3.5.7). Catalysed by aspartyl-tRNA(Asn)/glutamyl-tRNA(Gln) amidotransferase subunit A: gatA, K7C20_34800, K7C20_13490; aspartyl-tRNA(Asn)/glutamyl-tRNA(Gln) amidotransferase subunit B: gatB; aspartyl-tRNA(Asn)/glutamyl-tRNA(Gln) amidotransferase subunit C: gatC.
- Glycine => Glycyl-tRNA(Gly). ATP + Glycine + tRNA(Gly) <=> AMP + Diphosphate + Glycyl-tRNA(Gly) (R03654, EC 6.1.1.14). Catalysed by glycyl-tRNA synthetase: K7C20_12160.
- L-Histidine => L-Histidyl-tRNA(His). ATP + L-Histidine + tRNA(His) <=> AMP + Diphosphate + L-Histidyl-tRNA(His) (R03655, EC 6.1.1.21). Catalysed by histidyl-tRNA synthetase: hisS (K7C20_06295).
- L-Isoleucine => L-Isoleucyl-tRNA(Ile). ATP + L-Isoleucine + tRNA(Ile) <=> AMP + Diphosphate + L-Isoleucyl-tRNA(Ile) (R03656, EC 6.1.1.5). Catalysed by isoleucyl-tRNA synthetase: ileS (K7C20_09845).
- L-Leucine => L-Leucyl-tRNA. ATP + L-Leucine + tRNA(Leu) <=> AMP + Diphosphate + L-Leucyl-tRNA (R03657, EC 6.1.1.4). Catalysed by leucyl-tRNA synthetase: K7C20_12480.
- L-Lysine => L-Lysyl-tRNA. ATP + L-Lysine + tRNA(Lys) <=> AMP + Diphosphate + L-Lysyl-tRNA (R03658, EC 6.1.1.6). Catalysed by lysyl-tRNA synthetase, class I: lysS (K7C20_17285); lysyl-tRNA synthetase, class II: K7C20_20910, lysX (K7C20_31820), K7C20_10325.
- L-Methionine => L-Methionyl-tRNA. ATP + L-Methionine + tRNA(Met) <=> AMP + Diphosphate + L-Methionyl-tRNA (R03659, EC 6.1.1.10). Catalysed by methionyl-tRNA synthetase: metG (K7C20_18570).
- L-Methionyl-tRNA + 10-Formyltetrahydrofolate <=> Tetrahydrofolate + N-Formylmethionyl-tRNA (R03940, EC 2.1.2.9). Catalysed by methionyl-tRNA formyltransferase: fmt (K7C20_06115).
- L-Phenylalanine => L-Phenylalanyl-tRNA(Phe). ATP + L-Phenylalanine + tRNA(Phe) <=> AMP + Diphosphate + L-Phenylalanyl-tRNA(Phe) (R03660, EC 6.1.1.20). Catalysed by phenylalanyl-tRNA synthetase alpha chain: pheS (K7C20_06825); phenylalanyl-tRNA synthetase beta chain: pheT (K7C20_06820).
- L-Proline => L-Prolyl-tRNA(Pro). ATP + L-Proline + tRNA(Pro) <=> AMP + Diphosphate + L-Prolyl-tRNA(Pro) (R03661, EC 6.1.1.15). Catalysed by prolyl-tRNA synthetase: K7C20_26840.
- L-Serine => L-Seryl-tRNA(Ser). ATP + L-Serine + tRNA(Ser) <=> AMP + Diphosphate + L-Seryl-tRNA(Ser) (R03662, EC 6.1.1.11). Catalysed by seryl-tRNA synthetase: serS (K7C20_19515).
- L-Threonine => L-Threonyl-tRNA(Thr). ATP + L-Threonine + tRNA(Thr) <=> AMP + Diphosphate + L-Threonyl-tRNA(Thr) (R03663, EC 6.1.1.3). Catalysed by threonyl-tRNA synthetase: thrS (K7C20_06420).
- L-Tryptophan => L-Tryptophanyl-tRNA(Trp). ATP + L-Tryptophan + tRNA(Trp) <=> AMP + Diphosphate + L-Tryptophanyl-tRNA(Trp) (R03664, EC 6.1.1.2). Catalysed by tryptophanyl-tRNA synthetase: trpS (K7C20_21230), trpS (K7C20_23040), trpS (K7C20_35800).
- L-Valine => L-Valyl-tRNA(Val). ATP + L-Valine + tRNA(Val) <=> AMP + Diphosphate + L-Valyl-tRNA(Val) (R03665, EC 6.1.1.9). Catalysed by valyl-tRNA synthetase: K7C20_12690.
- L-Aspartate => L-Aspartyl-tRNA(Asp). tRNA(Asp) + L-Aspartate + ATP <=> L-Aspartyl-tRNA(Asp) + Diphosphate + AMP (R05577, EC 6.1.1.12). Catalysed by aspartyl-tRNA synthetase: aspS (K7C20_18580).
- L-Glutamate => L-Glutamyl-tRNA(Glu). tRNA(Glu) + L-Glutamate + ATP <=> L-Glutamyl-tRNA(Glu) + Diphosphate + AMP (R05578, EC 6.1.1.17). Catalysed by glutamyl-tRNA synthetase: gltX (K7C20_26270).
- L-Serine => L-Seryl-tRNA(Sec). ATP + L-Serine + tRNA(Sec) <=> AMP + Diphosphate + L-Seryl-tRNA(Sec) (R08218, EC 6.1.1.11). Catalysed by seryl-tRNA synthetase: serS.

## Other genes on the map
- K7C20_18965: tRNA-Ala [K14218]
- K7C20_15570: tRNA-Ala [K14218]
- K7C20_12490: tRNA-Ala [K14218]
- K7C20_12990: tRNA-Arg [K14219]
- K7C20_25230: tRNA-Arg [K14219]
- K7C20_15830: tRNA-Arg [K14219]
- K7C20_19825: tRNA-Arg [K14219]
- K7C20_11845: tRNA-Asn [K14220]
- K7C20_11850: tRNA-Asn [K14220]
- K7C20_17570: tRNA-Asp [K14221]
- K7C20_17595: tRNA-Asp [K14221]
- K7C20_06505: tRNA-Cys [K14222]
- K7C20_13980: tRNA-Cys [K14222]
- K7C20_26295: tRNA-Gln [K14223]
- K7C20_26280: tRNA-Gln [K14223]
- K7C20_15235: tRNA-Gln [K14223]
- K7C20_26285: tRNA-Glu [K14224]
- K7C20_26290: tRNA-Glu [K14224]
- K7C20_26300: tRNA-Glu [K14224]
- K7C20_17565: tRNA-Glu [K14224]
- K7C20_06500: tRNA-Gly [K14225]
- K7C20_12730: tRNA-Gly [K14225]
- K7C20_17990: tRNA-Gly [K14225]
- K7C20_17675: tRNA-Gly [K14225]
- K7C20_17700: tRNA-Gly [K14225]
- K7C20_17670: tRNA-Gly [K14225]
- K7C20_13340: tRNA-His [K14226]
- K7C20_18995: tRNA-Ile [K14227]
- K7C20_07270: tRNA-Leu [K14228]
- K7C20_30565: tRNA-Leu [K14228]
- K7C20_18880: tRNA-Leu [K14228]
- K7C20_13765: tRNA-Leu [K14228]
- K7C20_09430: tRNA-Leu [K14228]
- K7C20_15065: tRNA-Leu [K14228]
- K7C20_13455: tRNA-Lys [K14229]
- K7C20_13540: tRNA-Lys [K14229]
- K7C20_13565: tRNA-Lys [K14229]
- K7C20_17540: tRNA-Lys [K14229]
- K7C20_11840: tRNA-Ile [K14230]
- K7C20_16755: tRNA-Met [K14230]
- K7C20_19855: tRNA-Met [K14230]
- K7C20_24590: tRNA-Met [K14230]
- K7C20_24600: tRNA-Met [K14230]
- K7C20_30925: tRNA-Met [K14230]
- K7C20_17575: tRNA-Phe [K14231]
- K7C20_06660: tRNA-Pro [K14232]
- K7C20_31140: tRNA-Pro [K14232]
- K7C20_20415: tRNA-Pro [K14232]
- K7C20_12725: tRNA-Pro [K14232]
- K7C20_20000: tRNA-Ser [K14233]
- K7C20_20320: tRNA-Ser [K14233]
- K7C20_19665: tRNA-Ser [K14233]
- K7C20_19815: tRNA-Ser [K14233]
- K7C20_16760: tRNA-Thr [K14234]
- K7C20_27075: tRNA-Thr [K14234]
- K7C20_21740: tRNA-Thr [K14234]
- K7C20_20645: tRNA-Thr [K14234]
- K7C20_16720: tRNA-Trp [K14235]
- K7C20_16780: tRNA-Tyr [K14236]
- K7C20_06510: tRNA-Val [K14237]
- K7C20_06515: tRNA-Val [K14237]
- K7C20_06520: tRNA-Val [K14237]
- K7C20_06440: tRNA-Val [K14237]
- K7C20_06450: tRNA-Val [K14237]
